A KEGG organism pathway
Organism: Sphingobacterium siyangense (Prokaryotes > Bacteria > Bacteroidota > Sphingobacterium)
Genes are placed on KEGG's reference pathway by orthology. The organism may not use every step.

## Genes
- JVX97_17170: Ku protein [K10979]
- ligD (JVX97_15945): DNA ligase D [K01971; EC 6.5.1.1]
- ligD (JVX97_10860): DNA ligase D [K01971; EC 6.5.1.1]

This pathway is Non-homologous end-joining - Sphingobacterium siyangense.
KEGG pathway ssiy03450
Class: Genetic Information Processing > Replication and repair

Nonhomologous end joining (NHEJ) eliminates DNA double-strand breaks (DSBs) by direct ligation. NHEJ involves binding of the KU heterodimer to double-stranded DNA ends, recruitment of DNA-PKcs (MRX complex in yeast), processing of ends, and recruitment of the DNA ligase IV (LIG4)-XRCC4 complex, which brings about ligation. A recent study shows that bacteria accomplish NHEJ using just two proteins (Ku and DNA ligase), whereas eukaryotes require many factors. NHEJ repairs DSBs at all stages of the cell cycle, bringing about the ligation of two DNA DSBs without the need for sequence homology, and so is error-prone.
